MapMan bin: Protein homeostasis > ubiquitin-proteasome system > ubiquitin-fold protein conjugation > RUB/NEDD8 conjugation (neddylation) > RUB activating E1 heterodimer > large component ECR1
Species: Trifolium pratense
Database: MapMan bin assignment (PLAZA 5.0)
Identifier: 19.2.2.3.2.1
Parent bin: Protein homeostasis > ubiquitin-proteasome system > ubiquitin-fold protein conjugation > RUB/NEDD8 conjugation (neddylation) > RUB activating E1 heterodimer

Genes assigned to this bin (1):
- TPR.G37111
